EMBL GEMs Nisaea denitrificans DSM 18348: Glycolysis / Gluconeogenesis
Organism: Nisaea denitrificans DSM 18348
16 reactions and 21 genes.
The model file names no subsystems; reactions are grouped by the subsystem or pathway that their identifiers have in BiGG, VMH, KEGG or MetaCyc, so a group may be only a fragment of its pathway.

1. Enolase, EC 4.2.1.11
   D-Glycerate 2-phosphate ⇌ H2O + Phosphoenolpyruvate  (cytosol)
   Genes: WP_028464886.1

2. Pyruvate kinase, EC 2.7.1.40
   ADP + H+ + Phosphoenolpyruvate → ATP + Pyruvate  (cytosol)
   Genes: WP_028465580.1 or WP_028466642.1

3. Fructose-bisphosphate aldolase, EC 4.1.2.13
   D-Fructose 1,6-bisphosphate ⇌ Dihydroxyacetone phosphate + Glyceraldehyde 3-phosphate  (cytosol)
   Genes: WP_028467684.1

4. Triose-phosphate isomerase, EC 5.3.1.1
   Dihydroxyacetone phosphate ⇌ Glyceraldehyde 3-phosphate  (cytosol)
   Genes: WP_028464879.1 or WP_028466149.1

5. Glyceraldehyde-3-phosphate dehydrogenase, EC 1.2.1.59
   Glyceraldehyde 3-phosphate + NAD+ + Phosphate ⇌ 3-Phospho-D-glyceroyl phosphate + H+ + NADH  (cytosol)
   Genes: WP_028467487.1 or WP_028467685.1

6. Glyceraldehyde-3-phosphate dehydrogenase (NAD(P)+) (phosphorylating), EC 1.2.1.59
   3-Phospho-D-glyceroyl phosphate + H+ + NADPH → Glyceraldehyde 3-phosphate + NADP+ + Phosphate  (cytosol)
   Genes: WP_028467685.1

7. Phosphoglycerate kinase, EC 2.7.2.3
   3-Phospho-D-glycerate + ATP ⇌ 3-Phospho-D-glyceroyl phosphate + ADP  (cytosol)
   Genes: WP_028466149.1

8. Fructose-bisphosphatase, EC 3.1.3.11
   D-Fructose 1,6-bisphosphate + H2O → D-Fructose 6-phosphate + Phosphate  (cytosol)
   Genes: WP_028465016.1 or WP_028466018.1

9. Glucose-6-phosphate isomerase, EC 5.3.1.9
   D-Glucose 6-phosphate ⇌ D-Fructose 6-phosphate  (cytosol)
   Genes: WP_028467575.1

10. Glycine-cleavage complex, EC 1.8.1.4
   NAD+ + Dihydrolipolprotein → H+ + NADH + Lipoylprotein  (cytosol)
   Genes: WP_051285260.1

11. Hexokinase (D-glucose:ATP), EC 2.7.1.2
   ATP + D-Glucose → ADP + D-Glucose 6-phosphate + H+  (cytosol)
   Genes: WP_028467292.1 or WP_051284588.1

12. PEPCK re, EC 4.1.1.32
   GTP + Oxaloacetate → CO2 + GDP + Phosphoenolpyruvate  (cytosol)
   Genes: WP_028467596.1

13. Phosphoglycerate mutase, EC 5.4.2.12
   D-Glycerate 2-phosphate ⇌ 3-Phospho-D-glycerate  (cytosol)
   Genes: WP_028464347.1 or WP_028464661.1 or WP_028466101.1 or WP_028466220.1

14. Glycogen phosphorylase
   Glycogen + Phosphate → D-Glucose 1-phosphate  (cytosol)

15. Glucose-1-phosphate adenylyltransferase, EC 2.7.7.27
   ATP + D-Glucose 1-phosphate + H+ → ADPglucose + Diphosphate  (cytosol)
   Genes: WP_028465780.1

16. Glycogen synthase (ADPGlc), EC 2.4.1.21
   ADPglucose → ADP + Glycogen + H+  (cytosol)
   Genes: WP_028465560.1